Valine, leucine and isoleucine biosynthesis - Peribacillus butanolivorans
KEGG pathway pbut00290
Organism: Peribacillus butanolivorans (Prokaryotes > Bacteria > Bacilli > Peribacillus)
Genes are placed on KEGG's reference pathway by orthology. The organism may not use every step.
Class: Metabolism > Amino acid metabolism

## Valine/isoleucine biosynthesis, pyruvate => valine / 2-oxobutanoate => isoleucine (module M00019, complete in this genome)
(1) Pyruvate => (S)-2-Acetolactate. (S)-2-Acetolactate + CO2 <=> 2 Pyruvate (R00226, EC 2.2.1.6). Catalysed by acetolactate synthase I/II/III large subunit: DTO10_04585, DTO10_13530, DTO10_24440, DTO10_25480, DTO10_25715; acetolactate synthase I/III small subunit: DTO10_04580.
(2) (S)-2-Acetolactate <=> 3-Hydroxy-3-methyl-2-oxobutanoic acid (R05071, EC 1.1.1.86). Catalysed by ketol-acid reductoisomerase: DTO10_04575.
(3) 3-Hydroxy-3-methyl-2-oxobutanoic acid <=> (R)-2,3-Dihydroxy-3-methylbutanoate. (R)-2,3-Dihydroxy-3-methylbutanoate + NADP+ <=> 3-Hydroxy-3-methyl-2-oxobutanoic acid + NADPH + H+ (R04440, EC 1.1.1.86). Catalysed by ketol-acid reductoisomerase: DTO10_04575.
- Alternative to steps 2-3: (S)-2-Acetolactate => (R)-2,3-Dihydroxy-3-methylbutanoate. (R)-2,3-Dihydroxy-3-methylbutanoate + NADP+ <=> (S)-2-Acetolactate + NADPH + H+ (R04439, EC 1.1.1.86). Catalysed by ketol-acid reductoisomerase: DTO10_04575.
(4) (R)-2,3-Dihydroxy-3-methylbutanoate => 3-Methyl-2-oxobutanoic acid. (R)-2,3-Dihydroxy-3-methylbutanoate <=> 3-Methyl-2-oxobutanoic acid + H2O (R04441, EC 4.2.1.9). Catalysed by dihydroxy-acid dehydratase: DTO10_00820, ilvD (DTO10_01605).
(5) 3-Methyl-2-oxobutanoic acid => L-Valine. L-Valine + 2-Oxoglutarate <=> 3-Methyl-2-oxobutanoic acid + L-Glutamate (R01214, EC 2.6.1.42). Catalysed by branched-chain amino acid aminotransferase: DTO10_00405.
(6) New starting compound: 2-Oxobutanoate => (S)-2-Aceto-2-hydroxybutanoate. Pyruvate + 2-Oxobutanoate <=> (S)-2-Aceto-2-hydroxybutanoate + CO2 (R08648, EC 2.2.1.6). Catalysed by acetolactate synthase I/II/III large subunit: DTO10_04585, DTO10_13530, DTO10_24440, DTO10_25480, DTO10_25715; acetolactate synthase I/III small subunit: DTO10_04580.
(7) (S)-2-Aceto-2-hydroxybutanoate <=> (R)-3-Hydroxy-3-methyl-2-oxopentanoate (R05069, EC 1.1.1.86). Catalysed by ketol-acid reductoisomerase: DTO10_04575.
(8) (R)-3-Hydroxy-3-methyl-2-oxopentanoate <=> (R)-2,3-Dihydroxy-3-methylpentanoate. (R)-2,3-Dihydroxy-3-methylpentanoate + NADP+ <=> (R)-3-Hydroxy-3-methyl-2-oxopentanoate + NADPH + H+ (R05068, EC 1.1.1.86). Catalysed by ketol-acid reductoisomerase: DTO10_04575.
(9) (R)-2,3-Dihydroxy-3-methylpentanoate => (S)-3-Methyl-2-oxopentanoic acid. (R)-2,3-Dihydroxy-3-methylpentanoate <=> (S)-3-Methyl-2-oxopentanoic acid + H2O (R05070, EC 4.2.1.9). Catalysed by dihydroxy-acid dehydratase: DTO10_00820, ilvD.
(10) (S)-3-Methyl-2-oxopentanoic acid => L-Isoleucine. L-Isoleucine + 2-Oxoglutarate <=> (S)-3-Methyl-2-oxopentanoic acid + L-Glutamate (R02199, EC 2.6.1.42). Catalysed by branched-chain amino acid aminotransferase: DTO10_00405.

## Leucine biosynthesis, 2-oxoisovalerate => 2-oxoisocaproate (module M00432, complete in this genome)
(1) 3-Methyl-2-oxobutanoic acid + Acetyl-CoA => alpha-Isopropylmalate. alpha-Isopropylmalate + CoA <=> Acetyl-CoA + 3-Methyl-2-oxobutanoic acid + H2O (R01213, EC 2.3.3.13). Catalysed by 2-isopropylmalate synthase: DTO10_04570.
(2) alpha-Isopropylmalate <=> (2R,3S)-3-Isopropylmalate. alpha-Isopropylmalate <=> 2-Isopropylmaleate + H2O (R03968, EC 4.2.1.33). Catalysed by 3-isopropylmalate/(R)-2-methylmalate dehydratase large subunit: leuC (DTO10_04560); 3-isopropylmalate/(R)-2-methylmalate dehydratase small subunit: leuD (DTO10_04555). Then: (2R,3S)-3-Isopropylmalate <=> 2-Isopropylmaleate + H2O (R04001, EC 4.2.1.33). Catalysed by 3-isopropylmalate/(R)-2-methylmalate dehydratase large subunit: leuC; 3-isopropylmalate/(R)-2-methylmalate dehydratase small subunit: leuD.
(3) (2R,3S)-3-Isopropylmalate => 4-Methyl-2-oxopentanoate. (2R,3S)-3-Isopropylmalate + NAD+ <=> (2S)-2-Isopropyl-3-oxosuccinate + NADH + H+ (R04426, EC 1.1.1.85). Catalysed by 3-isopropylmalate dehydrogenase: leuB (DTO10_04565). Then: 4-Methyl-2-oxopentanoate + CO2 <=> (2S)-2-Isopropyl-3-oxosuccinate (R01652). Non-enzymatic.

## Isoleucine biosynthesis, pyruvate => 2-oxobutanoate (module M00535, partly present)
(1) Pyruvate => (R)-2-Methylmalate. Reaction R07399. No gene is listed for this step.
(2) (R)-2-Methylmalate => 2-Methylmaleate. (R)-2-Methylmalate <=> 2-Methylmaleate + H2O (R03896, EC 4.2.1.35). Catalysed by 3-isopropylmalate/(R)-2-methylmalate dehydratase large subunit: leuC; 3-isopropylmalate/(R)-2-methylmalate dehydratase small subunit: leuD.
(3) 2-Methylmaleate => D-erythro-3-Methylmalate. 2-Methylmaleate + H2O <=> D-erythro-3-Methylmalate (R03898, EC 4.2.1.35). Catalysed by 3-isopropylmalate/(R)-2-methylmalate dehydratase large subunit: leuC; 3-isopropylmalate/(R)-2-methylmalate dehydratase small subunit: leuD.
(4) D-erythro-3-Methylmalate => 2-Oxobutanoate. 2-Oxobutanoate + CO2 + NADH + H+ <=> D-erythro-3-Methylmalate + NAD+ (R00994, EC 1.1.1.85). Catalysed by 3-isopropylmalate dehydrogenase: leuB.

## Further reactions
- L-Threonine => 2-Oxobutanoate. L-Threonine <=> 2-Oxobutanoate + Ammonia (R00996, EC 4.3.1.19). Catalysed by threonine dehydratase: DTO10_01555.
- 3-Methyl-2-oxobutanoic acid => L-Valine. L-Valine + H2O + NAD+ <=> 3-Methyl-2-oxobutanoic acid + Ammonia + NADH + H+ (R01434, EC 1.4.1.9). Catalysed by leucine dehydrogenase: DTO10_02930.
- (S)-3-Methyl-2-oxopentanoic acid => L-Isoleucine. L-Isoleucine + NAD+ + H2O <=> (S)-3-Methyl-2-oxopentanoic acid + Ammonia + NADH + H+ (R02196, EC 1.4.1.9). Catalysed by leucine dehydrogenase: DTO10_02930.
- L-Leucine <=> 4-Methyl-2-oxopentanoate. L-Leucine + H2O + NAD+ <=> 4-Methyl-2-oxopentanoate + Ammonia + NADH + H+ (R01088, EC 1.4.1.9). Catalysed by leucine dehydrogenase: DTO10_02930.
- L-Leucine <=> 4-Methyl-2-oxopentanoate. L-Leucine + 2-Oxoglutarate <=> 4-Methyl-2-oxopentanoate + L-Glutamate (R01090, EC 2.6.1.42). Catalysed by branched-chain amino acid aminotransferase: DTO10_00405.

## Modules complete in this genome
- Valine/isoleucine biosynthesis, pyruvate => valine / 2-oxobutanoate => isoleucine (M00019)
- Isoleucine biosynthesis, threonine => 2-oxobutanoate => isoleucine (M00570)
- Leucine biosynthesis, 2-oxoisovalerate => 2-oxoisocaproate (M00432)
